Organism: Hankyongella ginsenosidimutans W1-2-3, genome GCF_005144965.1 (Alphaproteobacteria); 2 of 11 orthologous groups of one pathway present.

- HisI2, Phosphoribosyl-ATP pyrophosphohydrolase (COG0140; EC 3.6.1.31): E6W36_RS07285 (WP_222874203.1, 104 aa)
- HisI1, Phosphoribosyl-AMP cyclohydrolase (COG0139; EC 3.5.4.19): E6W36_RS16470 (WP_222873310.1, 146 aa)
Not found in this genome: PrsA (COG0462), HisG (COG0040), HisA (COG0106), HisF (COG0107), HisH (COG0118), HisB2 (COG0131), HisB1/GmhB (COG0241), HIS2 (COG1387), HisD (COG0141)

Pathway or system: Histidine biosynthesis.
